Organism: Komagataella phaffii CBS 7435. Proteins placed by automatic annotation (unreviewed entries).

Sub-pathway: dUMP from dCTP (dUTP route)
Step 2 of 2: dUTP diphosphatase (EC 3.6.1.23). Genes: DUT1 (PP7435_Chr2-0816, F2QSX1)
  dUTP + H2O = dUMP + diphosphate + H(+) [RHEA:10248]

Pathway: dUMP biosynthesis (pyrimidine metabolism) in Komagataella phaffii CBS 7435.
